One subsystem of EMBL GEMs Segniliparus rotundus DSM 44985, a genome-scale metabolic model of Segniliparus rotundus DSM 44985: 17 reactions and 15 genes.
The model file names no subsystems; reactions are grouped by the subsystem or pathway that their identifiers have in BiGG, VMH, KEGG or MetaCyc, so a group may be only a fragment of its pathway.

reaction | equation | compartment | EC | gene rule | PMID
3-hydroxyisobutyryl-CoA hydrolase | H2O + (S)-3-Hydroxyisobutyryl-CoA -> Coenzyme A + H+ + 3-Hydroxy-2-methylpropanoate | cytosol | 3.1.2.4 | WP_013139704.1 | -
3-hydroxyisobutyrate dehydrogenase | Nicotinamide adenine dinucleotide + 3-Hydroxy-2-methylpropanoate -> H+ + Nicotinamide adenine dinucleotide - reduced + (S)-Methylmalonate semialdehyde | cytosol | 1.1.1.35 | WP_013137610.1 | -
Acetolactate synthase | H+ + 2 Pyruvate -> (S)-2-Acetolactate + CO2 | cytosol | 2.2.1.6 | WP_013138922.1 and WP_049773343.1 | -
Acyl CoA dehydrogenase  isobutyryl CoA | O2 + 2 Isobutyryl-CoA -> 2 H2O + 2 2-Methylprop-2-enoyl-CoA | cytosol | 1.3.99.2 | WP_013139308.1 or WP_013139481.1 | -
Dihydroxy-acid dehydratase (2,3-dihydroxy-3-methylbutanoate) | (R)-2,3-Dihydroxy-3-methylbutanoate -> 3-Methyl-2-oxobutanoate + H2O | cytosol | 4.2.1.9 | WP_013138070.1 | -
2-isopropylmalate synthase | 3-Methyl-2-oxobutanoate + Acetyl-CoA + H2O -> 3-Carboxy-3-hydroxy-4-methylpentanoate + Coenzyme A + H+ | cytosol | 2.3.3.13 | WP_013139526.1 | -
2-isopropylmalate hydratase | 2-Isopropylmaleate + H2O <-> 3-Carboxy-3-hydroxy-4-methylpentanoate | cytosol | 4.2.1.33 | WP_013138315.1 and WP_013138316.1 | -
Valine transaminase | 2-Oxoglutarate + L-Valine <-> 3-Methyl-2-oxobutanoate + L-Glutamate | cytosol | 2.6.1.6 | WP_013137980.1 | -
Isoleucine transaminase | 2-Oxoglutarate + L-Isoleucine <-> (S)-3-Methyl-2-oxopentanoate + L-Glutamate | cytosol | 2.6.1.42 | WP_013137980.1 | -
Leucine transaminase | 2-Oxoglutarate + L-Leucine <-> 4-Methyl-2-oxopentanoate + L-Glutamate | cytosol | 2.6.1.67 | WP_013137980.1 | -
3-isopropylmalate dehydrogenase | 3-Carboxy-2-hydroxy-4-methylpentanoate + Nicotinamide adenine dinucleotide -> 3-Carboxy-4-methyl-2-oxopentanoate + H+ + Nicotinamide adenine dinucleotide - reduced | cytosol | 1.1.1.85 | WP_013138961.1 | -
2-Oxo-4-methyl-3-carboxypentanoate decarboxylation | 3-Carboxy-4-methyl-2-oxopentanoate + H+ -> 4-Methyl-2-oxopentanoate + CO2 | cytosol | 1.1.1.85 | none (spontaneous) | -
3-isopropylmalate dehydratase | 3-Carboxy-2-hydroxy-4-methylpentanoate <-> 2-Isopropylmaleate + H2O | cytosol | 4.2.1.33 | WP_013138315.1 and WP_013138316.1 | -
L-threonine deaminase | L-Threonine -> 2-Oxobutanoate + Ammonium | cytosol | 4.3.1.19 | WP_013138567.1 or WP_049773299.1 | -
2-aceto-2-hydroxybutanoate synthase | 2-Oxobutanoate + H+ + Pyruvate -> (S)-2-Aceto-2-hydroxybutanoate + CO2 | cytosol | 2.2.1.6 | - | -
Ketol-acid reductoisomerase (2-Acetolactate) | (S)-2-Aceto-2-hydroxybutanoate + H+ + Nicotinamide adenine dinucleotide phosphate - reduced <-> (R)-2,3-Dihydroxy-3-methylpentanoate + Nicotinamide adenine dinucleotide phosphate | cytosol | 1.1.1.86 | WP_013138921.1 | -
Dihydroxy-acid dehydratase (2,3-dihydroxy-3-methylpentanoate) | (R)-2,3-Dihydroxy-3-methylpentanoate -> (S)-3-Methyl-2-oxopentanoate + H2O | cytosol | 4.2.1.9 | WP_013138070.1 | -

Genes: WP_013139704.1, WP_013138922.1, WP_049773343.1, WP_013139308.1, WP_013139481.1, WP_013138070.1, WP_013137610.1, WP_013137980.1, WP_013138961.1, WP_013138315.1, WP_013138316.1, WP_013139526.1, WP_013138921.1, WP_013138567.1, WP_049773299.1

Subsystem: Valine, leucine, and isoleucine metabolism